L-threonine biosynthesis in Shimia aestuarii

Class: Amino-acid biosynthesis. Proteins placed by automatic annotation (unreviewed entries).

Sub-pathway: L-threonine from L-aspartate
Step 1 of 5: aspartate kinase (EC 2.7.2.4). Genes: SAMN04488042_102173 (A0A1I4LQB5)
  L-aspartate + ATP = 4-phospho-L-aspartate + ADP [RHEA:23776]
Step 2 of 5: aspartate-semialdehyde dehydrogenase (EC 1.2.1.11). Genes: asd (SAMN04488042_101545, A0A1I4IDS4)
  L-aspartate 4-semialdehyde + phosphate + NADP(+) = 4-phospho-L-aspartate + NADPH + H(+) [RHEA:24284]
Step 5 of 5: threonine synthase (EC 4.2.3.1). Genes: SAMN04488042_107124 (A0A1I4QUN5)
  O-phospho-L-homoserine + H2O = L-threonine + phosphate [RHEA:10840]

Not placed at a step:
Other members. Genes: SAMN04488042_10974 (A0A1I4RZT2)
